Organism: Aquirufa nivalisilvae HME7025, genome GCF_003143535.1 (Bacteroidota); 2 of 37 orthologous groups of one pathway present.

- MltE, Lytic murein transglycosylase or regulatory protein (may contain LysM/invasin domain), includes type III secretion system proteins IagB/IpgF/YsaH (COG0741): HME7025_RS06455 (WP_154401942.1, 476 aa)
- YopM, Type III secretion system effector YopM, contains leucine-rich repeats (COG4886): HME7025_RS04775 (WP_109322545.1, 841 aa)
Not found in this genome: FlgN (COG3418), LcrH (COG6021), LcrQ (COG6030), SctA (COG6009), SctB (COG6010), SctD (COG6011), SctE (COG5613), SctF (COG6012), SctG (COG3126), SctI (COG6013), SctJ (COG4669), SctK (COG6014), SctL (COG1317), SctN (COG1157), SctO (COG6015), SctP (COG6016), SctQ (COG1886), SctR (COG4790), SctS (COG4794), SctT (COG4791), SctU (COG4792), SctV (COG4789), SctW (COG6017), SycN (COG6023), TyeA (COG6024), YlqH (COG2257), YopE (COG6025), YopH (COG5599), YopP (COG6026), YopR (COG6028), YopT (COG6029), YscB (COG6020), YscE (COG6019), YscG (COG6018), YscX (COG6022)

Pathway or system: Type III secretion system.
